ecHumanGEM (ecModels, model): Bile acid biosynthesis (part 1 of 3)
Organism: Homo sapiens
567 reactions and 97 genes.

1. HMR_8064
   2 3-sulfinoalanine + 2 H+ + O2 -> 2 L-cysteate  (mitochondria)

2. Formation of 7-Ketolithocholate
   H+ + NADPH + O2 + Chenodeoxycholate -> 2 H2O + NADP+ + 7-Ketolithocholate  (cytosol)

3. Formation of Ursodeoxycholate
   H+ + NADPH + 7-Ketolithocholate -> NADP+ + ursodeoxycholate  (cytosol)

4. Formation of Ursodeoxycholyl Coa
   ATP + CoA + ursodeoxycholate -> AMP + PPi + Ursodeoxycholyl Coenzyme A  (cytosol)

5. Formation of Tauroursodeoxycholate (No1)
   taurine + Ursodeoxycholyl Coenzyme A + 1.4172e-07 prot_Q14032 -> CoA + tauroursodeoxycholate  (cytosol)
   Genes: BAAT

6. Transport of Bile Acid, Tauroursodeoxycholate, Active Transport
   ATP [cytosol] + H2O [cytosol] + tauroursodeoxycholate [cytosol] -> ADP [cytosol] + H+ [cytosol] + Pi [cytosol] + tauroursodeoxycholate [extracellular]
   Genes: ABCB11 or ABCC3 or ABCC11

7. Tauroursodeoxycholic acid sulfotransferase (No1)
   PAPS + tauroursodeoxycholate + 0.00053419 prot_Q06520 -> H+ + PAP + Tauroursodeoxycholic acid 3-sulfate  (cytosol)
   Genes: SULT2A1

8. (reversible) (No1)
   H+ + PAP + sulfotaurolithocholate + 0.00053419 prot_Q06520 -> PAPS + taurolithocholate  (cytosol)
   Genes: SULT2A1

9. (No1)
   chenodiol + PAPS + 0.00053419 prot_Q06520 -> H+ + PAP + sulfochenodeoxycholate  (cytosol)
   Genes: SULT2A1

10. (No1)
   H2O + sulfochenodeoxycholate + 4.2867e-05 prot_P08842 -> chenodiol + H+ + sulfate  (cytosol)
   Genes: STS

11. (reversible) (arm)
   ATP + chenodiol + CoA -> pmet_HMR_1726_REV  (cytosol)
   Genes: SLC27A5 or SLC27A2

12. (reversible) (No1)
   4.6296e-05 prot_Q9Y2P5 + pmet_HMR_1726_REV -> AMP + chenodeoxycholoyl-CoA + PPi  (cytosol)
   Genes: SLC27A5

13. (arm)
   chenodeoxycholoyl-CoA + H2O -> pmet_HMR_1718  (cytosol)
   Genes: ACOT7 or ACOT2 or BAAT or ACOT4 or ACOT1 or ACOT6

14. (No1)
   1.5964e-07 prot_O00154 + pmet_HMR_1718 -> chenodiol + CoA + H+  (cytosol)
   Genes: ACOT7

15. (No2)
   1.5964e-07 prot_P49753 + pmet_HMR_1718 -> chenodiol + CoA + H+  (cytosol)
   Genes: ACOT2

16. (No3)
   1.4172e-07 prot_Q14032 + pmet_HMR_1718 -> chenodiol + CoA + H+  (cytosol)
   Genes: BAAT

17. (No4)
   1.5964e-07 prot_Q8N9L9 + pmet_HMR_1718 -> chenodiol + CoA + H+  (cytosol)
   Genes: ACOT4

18. (No5)
   1.5964e-07 prot_Q86TX2 + pmet_HMR_1718 -> chenodiol + CoA + H+  (cytosol)
   Genes: ACOT1

19. (No6)
   1.5964e-07 prot_Q3I5F7 + pmet_HMR_1718 -> chenodiol + CoA + H+  (cytosol)
   Genes: ACOT6

20. (No1)
   chenodeoxycholoyl-CoA + glycine + 8.6806e-05 prot_Q14032 -> CoA + glycochenodeoxycholate  (cytosol)
   Genes: BAAT

21. Glycochenodeoxycholic acid sulfotransferase (No1)
   glycochenodeoxycholate + PAPS + 0.00053419 prot_Q06520 -> H+ + PAP + Glycochenodeoxycholic acid 3-sulfate  (cytosol)
   Genes: SULT2A1

22. (No1)
   chenodeoxycholoyl-CoA + taurine + 1.4172e-07 prot_Q14032 -> CoA + taurochenodeoxycholate  (cytosol)
   Genes: BAAT

23. Taurochenodeoxycholic acid 6alpha-hydroxylase (No1)
   NADPH + O2 + taurochenodeoxycholate + 0.0022222 prot_P08684 -> H2O + NADP+ + Taurohyocholic acid; N-(3alpha,6alpha,7alpha-Trihydroxy-5beta-cholan-24-oyl)taurine  (cytosol)
   Genes: CYP3A4

24. Taurochenodeoxycholic acid sulfotransferase (No1)
   PAPS + taurochenodeoxycholate + 0.00053419 prot_Q06520 -> H+ + PAP + Taurochenodeoxycholic acid 3-sulfate  (cytosol)
   Genes: SULT2A1

25. (arm)
   AMP + chenodeoxycholoyl-CoA + PPi -> pmet_HMR_1726  (cytosol)
   Genes: SLC27A5 or SLC27A2

26. (No1)
   4.6296e-05 prot_Q9Y2P5 + pmet_HMR_1726 -> ATP + chenodiol + CoA  (cytosol)
   Genes: SLC27A5

27. (No2)
   4.6296e-05 prot_O14975 + pmet_HMR_1726 -> ATP + chenodiol + CoA  (cytosol)
   Genes: SLC27A2

28. (reversible) (No2)
   4.6296e-05 prot_O14975 + pmet_HMR_1726_REV -> AMP + chenodeoxycholoyl-CoA + PPi  (cytosol)
   Genes: SLC27A2

29. (No1)
   PAPS + taurolithocholate + 0.00053419 prot_Q06520 -> H+ + PAP + sulfotaurolithocholate  (cytosol)
   Genes: SULT2A1

30. (No1)
   glycolithocholate + PAPS + 0.00053419 prot_Q06520 -> H+ + PAP + sulfoglycolithocholate  (cytosol)
   Genes: SULT2A1

31. Cholic acid sulfotransferase (No1)
   cholate + PAPS + 0.00053419 prot_Q06520 -> H+ + PAP + Cholic acid 3-sulfate  (cytosol)
   Genes: SULT2A1

32. Deoxycholic acid sulfotransferase (No1)
   3alpha,12alpha-dihydroxy-5beta-cholanate + PAPS + 0.00053419 prot_Q06520 -> H+ + PAP + Deoxycholic acid 3-sulfate  (cytosol)
   Genes: SULT2A1

33. Glycocholic acid sulfotransferase (No1)
   glycocholate + PAPS + 0.00053419 prot_Q06520 -> H+ + PAP + Glycocholic acid 3-sulfate  (cytosol)
   Genes: SULT2A1

34. Glycodeoxycholic acid sulfotransferase (No1)
   glycodeoxycholate + PAPS + 0.00053419 prot_Q06520 -> H+ + PAP + Glycodeoxycholic acid 3-sulfate  (cytosol)
   Genes: SULT2A1

35. Glycoursodeoxycholic acid sulfotransferase (No1)
   glycoursodeoxycholate + PAPS + 0.00053419 prot_Q06520 -> H+ + PAP + Glycoursodeoxycholic acid 3-sulfate  (cytosol)
   Genes: SULT2A1

36. Lithocholic acid sulfotransferase (No1)
   lithocholate + PAPS + 0.00053419 prot_Q06520 -> H+ + PAP + Lithocholic acid 3-sulfate  (cytosol)
   Genes: SULT2A1

37. Taurocholic acid sulfotransferase (No1)
   PAPS + taurocholate + 0.00053419 prot_Q06520 -> H+ + PAP + Taurocholic acid 3-sulfate  (cytosol)
   Genes: SULT2A1

38. Taurodeoxycholic acid sulfotransferase (No1)
   PAPS + taurodeoxycholate + 0.00053419 prot_Q06520 -> H+ + PAP + Taurodeoxycholic acid 3-sulfate  (cytosol)
   Genes: SULT2A1

39. Ursodeoxycholic acid sulfotransferase (No1)
   PAPS + ursodeoxycholate + 0.00053419 prot_Q06520 -> H+ + PAP + Ursodeoxycholic acid 3-sulfate  (cytosol)
   Genes: SULT2A1

40. (No1)
   AMP + H+ + PPi + taurolithocholate + 1.4172e-07 prot_Q14032 -> ATP + lithocholate + taurine  (cytosol)
   Genes: BAAT

41. (No1)
   2 H+ + lithocholate + NADPH + O2 + 0.0022222 prot_P08684 -> H2O + hyodeoxycholate + NADP+  (cytosol)
   Genes: CYP3A4

42. HMR_10121, EC 6.2.1.7
   ATP + CoA + hyodeoxycholate -> AMP + H+ + PPi + hyodeoxycholoyl-CoA  (cytosol)

43. HMR_10122
   H2O + hyodeoxycholoyl-CoA -> CoA + hyodeoxycholate  (cytosol)

44. UDP-Glucuronosyltransferase (UGT) cytosolic (hyodeoxycholic acid) (arm)
   hyodeoxycholate + UDP-glucuronate -> pmet_HDCA24GSc  (cytosol)
   Genes: UGT2A3 or UGT2A1 or UGT1A3

45. UDP-Glucuronosyltransferase (UGT) cytosolic (hyodeoxycholic acid) (No1)
   5.0875e-08 prot_Q6UWM9 + pmet_HDCA24GSc -> H+ + UDP + Hyodeoxycholic acid-24glucuronide, HDCA-24G  (cytosol)
   Genes: UGT2A3

46. UDP-Glucuronosyltransferase (UGT) cytosolic (hyodeoxycholic acid) (No2)
   5.0875e-08 prot_Q9Y4X1 + pmet_HDCA24GSc -> H+ + UDP + Hyodeoxycholic acid-24glucuronide, HDCA-24G  (cytosol)
   Genes: UGT2A1

47. UDP-Glucuronosyltransferase (UGT) cytosolic (hyodeoxycholic acid) (No3)
   5.0875e-08 prot_P35503 + pmet_HDCA24GSc -> H+ + UDP + Hyodeoxycholic acid-24glucuronide, HDCA-24G  (cytosol)
   Genes: UGT1A3

48. UDP-Glucuronosyltransferase (UGT) cytosolic (hyodeoxycholic acid) (arm)
   hyodeoxycholate + UDP-glucuronate -> pmet_HDCA6GSc  (cytosol)
   Genes: UGT2A3 or UGT2B4 or UGT2B7 or UGT2A1

49. UDP-Glucuronosyltransferase (UGT) cytosolic (hyodeoxycholic acid) (No1)
   5.0875e-08 prot_Q6UWM9 + pmet_HDCA6GSc -> H+ + UDP + Hyodeoxycholic acid-6glucuronide, HDCA-6G  (cytosol)
   Genes: UGT2A3

50. UDP-Glucuronosyltransferase (UGT) cytosolic (hyodeoxycholic acid) (No2)
   5.0875e-08 prot_P06133 + pmet_HDCA6GSc -> H+ + UDP + Hyodeoxycholic acid-6glucuronide, HDCA-6G  (cytosol)
   Genes: UGT2B4

51. UDP-Glucuronosyltransferase (UGT) cytosolic (hyodeoxycholic acid) (No3)
   5.0875e-08 prot_P16662 + pmet_HDCA6GSc -> H+ + UDP + Hyodeoxycholic acid-6glucuronide, HDCA-6G  (cytosol)
   Genes: UGT2B7

52. UDP-Glucuronosyltransferase (UGT) cytosolic (hyodeoxycholic acid) (No4)
   5.0875e-08 prot_Q9Y4X1 + pmet_HDCA6GSc -> H+ + UDP + Hyodeoxycholic acid-6glucuronide, HDCA-6G  (cytosol)
   Genes: UGT2A1

53. HMR_10123
   taurine + hyodeoxycholoyl-CoA -> CoA + H+ + tauro-hyodeoxycholic acid  (cytosol)

54. HMR_10124
   glycine + hyodeoxycholoyl-CoA -> CoA + H+ + glycohyodeoxycholic acid  (cytosol)

55. (No1)
   H+ + lithocholate + NADPH + O2 + 1.177e-05 prot_Q9UNU6 -> 3alpha,12alpha-dihydroxy-5beta-cholanate + H2O + NADP+  (cytosol)
   Genes: CYP8B1

56. Glycodeoxycholate Amidohydrolase, EC 3.5.1.24
   3alpha,12alpha-dihydroxy-5beta-cholanate + glycine + H+ -> glycodeoxycholate + H2O  (cytosol)

57. (reversible), EC 3.5.1.24
   glycodeoxycholate + H2O -> 3alpha,12alpha-dihydroxy-5beta-cholanate + glycine + H+  (cytosol)

58. (arm)
   3alpha,12alpha-dihydroxy-5beta-cholanate + ATP + CoA -> pmet_HMR_1832  (cytosol)
   Genes: SLC27A5 or SLC27A2

59. (No1)
   4.6296e-05 prot_Q9Y2P5 + pmet_HMR_1832 -> AMP + deoxycholoyl-CoA + PPi  (cytosol)
   Genes: SLC27A5

60. HMR_10069
   deoxycholoyl-CoA + glycine -> CoA + glycodeoxycholate  (cytosol)

61. (reversible) (arm)
   AMP + deoxycholoyl-CoA + PPi -> pmet_HMR_1832_REV  (cytosol)
   Genes: SLC27A5 or SLC27A2

62. (reversible) (No1)
   4.6296e-05 prot_Q9Y2P5 + pmet_HMR_1832_REV -> 3alpha,12alpha-dihydroxy-5beta-cholanate + ATP + CoA  (cytosol)
   Genes: SLC27A5

63. 3-dehydro-deoxycholic acid formation (No1)
   3alpha,12alpha-dihydroxy-5beta-cholanate + H+ + NADPH + O2 + 0.0022222 prot_P08684 -> 2 H2O + NADP+ + 3-dehydro-Deoxycholate  (cytosol)
   Genes: CYP3A4

64. UDP-Glucuronosyltransferase (UGT) cytosolic (deoxycholic acid) (arm)
   3alpha,12alpha-dihydroxy-5beta-cholanate + UDP-glucuronate -> pmet_DCA24GSc  (cytosol)
   Genes: UGT2B7 or UGT2A1

65. UDP-Glucuronosyltransferase (UGT) cytosolic (deoxycholic acid) (No1)
   5.0875e-08 prot_P16662 + pmet_DCA24GSc -> UDP + Deoxycholic acid-24glucuronide, CDA-24G  (cytosol)
   Genes: UGT2B7

66. UDP-Glucuronosyltransferase (UGT) cytosolic (deoxycholic acid) (No2)
   5.0875e-08 prot_Q9Y4X1 + pmet_DCA24GSc -> UDP + Deoxycholic acid-24glucuronide, CDA-24G  (cytosol)
   Genes: UGT2A1

67. UDP-Glucuronosyltransferase (UGT) cytosolic (deoxycholic acid) (arm)
   3alpha,12alpha-dihydroxy-5beta-cholanate + UDP-glucuronate -> pmet_DCA3GSc  (cytosol)
   Genes: UGT2B7 or UGT2A1

68. UDP-Glucuronosyltransferase (UGT) cytosolic (deoxycholic acid) (No1)
   5.0875e-08 prot_P16662 + pmet_DCA3GSc -> UDP + Deoxycholic acid-3glucuronide, CDA-3G  (cytosol)
   Genes: UGT2B7

69. UDP-Glucuronosyltransferase (UGT) cytosolic (deoxycholic acid) (No2)
   5.0875e-08 prot_Q9Y4X1 + pmet_DCA3GSc -> UDP + Deoxycholic acid-3glucuronide, CDA-3G  (cytosol)
   Genes: UGT2A1

70. (reversible) (No2)
   4.6296e-05 prot_O14975 + pmet_HMR_1832_REV -> 3alpha,12alpha-dihydroxy-5beta-cholanate + ATP + CoA  (cytosol)
   Genes: SLC27A2

71. (reversible) (No1)
   deoxycholoyl-CoA + taurine + 1.4172e-07 prot_Q14032 -> CoA + H+ + taurodeoxycholate  (cytosol)
   Genes: BAAT

72. (No1)
   CoA + H+ + taurodeoxycholate + 1.4172e-07 prot_Q14032 -> deoxycholoyl-CoA + taurine  (cytosol)
   Genes: BAAT

73. HMR_3911, EC 1.8.1.3
   H+ + NADH + taurine -> H2O + hypotaurine + NAD+  (cytosol)

74. HMR_8759
   2 hypotaurine + O2 -> 2 taurine  (cytosol)

75. HMR_10093
   taurine + alpha-muricholoyl-CoA -> CoA + H+ + tauro-alpha-muricholic acid  (cytosol)

76. HMR_10096
   taurine + beta-muricholoyl-CoA -> CoA + H+ + tauro-beta-muricholic acid  (cytosol)

77. HMR_10099
   taurine + omega-muricholoyl-CoA -> CoA + H+ + tauro-omega-muricholic acid  (cytosol)

78. HMR_10107
   taurine + hyocholoyl-CoA -> CoA + H+ + taurohyocholic acid  (cytosol)

79. HMR_10113
   taurine + dehydrocholoyl-CoA -> CoA + H+ + taurodehydrocholic acid  (cytosol)

80. HMR_10130
   taurine + ursodeoxycholoyl-CoA -> CoA + tauroursodeoxycholate  (cytosol)

81. (No1)
   choloyl-CoA + taurine + 1.4172e-07 prot_Q14032 -> CoA + taurocholate  (cytosol)
   Genes: BAAT

82. (reversible) (No1)
   ATP + lithocholate + taurine + 1.4172e-07 prot_Q14032 -> AMP + H+ + PPi + taurolithocholate  (cytosol)
   Genes: BAAT

83. (reversible), EC 1.8.1.3
   H2O + hypotaurine + NAD+ -> H+ + NADH + taurine  (cytosol)

84. (No2)
   4.6296e-05 prot_O14975 + pmet_HMR_1832 -> AMP + deoxycholoyl-CoA + PPi  (cytosol)
   Genes: SLC27A2

85. HMR_10108
   glycine + hyocholoyl-CoA -> CoA + H+ + glycohyocholic acid  (cytosol)

86. HMR_10114
   glycine + dehydrocholoyl-CoA -> CoA + H+ + glycodehydrocholic acid  (cytosol)

87. HMR_10131
   glycine + ursodeoxycholoyl-CoA -> CoA + glycoursodeoxycholate  (cytosol)

88. Transport of Bile Acid, Glycoursodeoxycholate, Active Transport
   ATP [cytosol] + glycoursodeoxycholate [cytosol] + H2O [cytosol] -> ADP [cytosol] + glycoursodeoxycholate [extracellular] + H+ [cytosol] + Pi [cytosol]
   Genes: ABCB11 or ABCC3 or ABCC11

89. (No1)
   choloyl-CoA + glycine + 8.6806e-05 prot_Q14032 -> CoA + glycocholate  (cytosol)
   Genes: BAAT

90. Formation of Glycoursodeoxycholate (No1)
   glycine + Ursodeoxycholyl Coenzyme A + 8.6806e-05 prot_Q14032 -> CoA + glycoursodeoxycholate  (cytosol)
   Genes: BAAT

91. (reversible) (No1)
   ATP + glycine + lithocholate + 8.6806e-05 prot_Q14032 -> AMP + glycolithocholate + H+ + PPi  (cytosol)
   Genes: BAAT

92. (No1)
   AMP + glycolithocholate + H+ + PPi + 1.4172e-07 prot_Q14032 -> ATP + glycine + lithocholate  (cytosol)
   Genes: BAAT

93. 3-dehydro-lithocholic acid formation (No1)
   H+ + lithocholate + NADPH + O2 + 0.0022222 prot_P08684 -> 2 H2O + NADP+ + 3-dehydro-Lithocholate  (cytosol)
   Genes: CYP3A4

94. UDP-Glucuronosyltransferase (UGT) cytosolic (lithocholic acid) (arm)
   lithocholate + UDP-glucuronate -> pmet_LCA24GSc  (cytosol)
   Genes: UGT2A3 or UGT2B7 or UGT2A1 or UGT1A3

95. UDP-Glucuronosyltransferase (UGT) cytosolic (lithocholic acid) (No1)
   5.0875e-08 prot_Q6UWM9 + pmet_LCA24GSc -> UDP + Lithocholic acid-24glucuronide, CDCA-24G  (cytosol)
   Genes: UGT2A3

96. UDP-Glucuronosyltransferase (UGT) cytosolic (lithocholic acid) (No2)
   5.0875e-08 prot_P16662 + pmet_LCA24GSc -> UDP + Lithocholic acid-24glucuronide, CDCA-24G  (cytosol)
   Genes: UGT2B7

97. UDP-Glucuronosyltransferase (UGT) cytosolic (lithocholic acid) (No3)
   5.0875e-08 prot_Q9Y4X1 + pmet_LCA24GSc -> UDP + Lithocholic acid-24glucuronide, CDCA-24G  (cytosol)
   Genes: UGT2A1

98. UDP-Glucuronosyltransferase (UGT) cytosolic (lithocholic acid) (No4)
   5.0875e-08 prot_P35503 + pmet_LCA24GSc -> UDP + Lithocholic acid-24glucuronide, CDCA-24G  (cytosol)
   Genes: UGT1A3

99. UDP-Glucuronosyltransferase (UGT) cytosolic (lithocholic acid) (arm)
   lithocholate + UDP-glucuronate -> pmet_LCA3GSc  (cytosol)
   Genes: UGT2A3 or UGT2B7 or UGT2A1

100. UDP-Glucuronosyltransferase (UGT) cytosolic (lithocholic acid) (No1)
   5.0875e-08 prot_Q6UWM9 + pmet_LCA3GSc -> UDP + Lithocholic acid-3glucuronide, CDCA-3G  (cytosol)
   Genes: UGT2A3

101. UDP-Glucuronosyltransferase (UGT) cytosolic (lithocholic acid) (No2)
   5.0875e-08 prot_P16662 + pmet_LCA3GSc -> UDP + Lithocholic acid-3glucuronide, CDCA-3G  (cytosol)
   Genes: UGT2B7

102. UDP-Glucuronosyltransferase (UGT) cytosolic (lithocholic acid) (No3)
   5.0875e-08 prot_Q9Y4X1 + pmet_LCA3GSc -> UDP + Lithocholic acid-3glucuronide, CDCA-3G  (cytosol)
   Genes: UGT2A1

103. HMR_10128
   ATP + CoA + ursodeoxycholate -> AMP + PPi + ursodeoxycholoyl-CoA  (cytosol)

104. HMR_10129
   H2O + ursodeoxycholoyl-CoA -> CoA + H+ + ursodeoxycholate  (cytosol)

105. (No1)
   cholesterol [endoplasmic reticulum] + H+ [endoplasmic reticulum] + NADPH [endoplasmic reticulum] + O2 [endoplasmic reticulum] + 0.034722 prot_P22680 [cytosol] -> 7alpha-hydroxycholesterol [endoplasmic reticulum] + H2O [endoplasmic reticulum] + NADP+ [endoplasmic reticulum]
   Genes: CYP7A1

106. (No1)
   7alpha-hydroxycholesterol [endoplasmic reticulum] + NAD+ [endoplasmic reticulum] + 1.5288e-07 prot_Q9H2F3 [cytosol] -> 7alpha-hydroxycholest-4-en-3-one [endoplasmic reticulum] + H+ [endoplasmic reticulum] + NADH [endoplasmic reticulum]
   Genes: HSD3B7

107. (No1)
   7alpha-hydroxycholest-4-en-3-one [endoplasmic reticulum] + H+ [endoplasmic reticulum] + NADPH [endoplasmic reticulum] + O2 [endoplasmic reticulum] + 1.177e-05 prot_Q9UNU6 [cytosol] -> 7alpha,12alpha-dihydroxycholest-4-en-3-one [endoplasmic reticulum] + H2O [endoplasmic reticulum] + NADP+ [endoplasmic reticulum]
   Genes: CYP8B1

108. (No1)
   7alpha-hydroxycholest-4-en-3-one [endoplasmic reticulum] + H+ [endoplasmic reticulum] + NADH [endoplasmic reticulum] + O2 [endoplasmic reticulum] + 4.1275e-05 prot_Q9UNU6 [cytosol] -> 7alpha,12alpha-dihydroxycholest-4-en-3-one [endoplasmic reticulum] + H2O [endoplasmic reticulum] + NAD+ [endoplasmic reticulum]
   Genes: CYP8B1

109. Cholest-5-Ene-3Beta, 7Alpha-Diol:NAD+ 3-Oxidoreductase Bile Acid Biosynthesis (reversible) (No1)
   7alpha-hydroxycholest-4-en-3-one [endoplasmic reticulum] + H+ [endoplasmic reticulum] + NADPH [endoplasmic reticulum] + 1.5518e-06 prot_Q9H2F3 [cytosol] -> 25-hydroxycholesterol [endoplasmic reticulum] + NADP+ [endoplasmic reticulum]
   Genes: HSD3B7

110. (No1)
   25-hydroxycholesterol [endoplasmic reticulum] + H+ [endoplasmic reticulum] + NADPH [endoplasmic reticulum] + O2 [endoplasmic reticulum] + 0.0084175 prot_O75881 [cytosol] -> cholest-5-ene-3beta,7alpha,25-triol [endoplasmic reticulum] + H2O [endoplasmic reticulum] + NADP+ [endoplasmic reticulum]
   Genes: CYP7B1

111. (reversible) (No1)
   cholest-5-ene-3beta,7alpha,25-triol [endoplasmic reticulum] + NAD+ [endoplasmic reticulum] + 1.5288e-07 prot_Q9H2F3 [cytosol] -> 7alpha,25-dihydroxy-4-cholesten-3-one [endoplasmic reticulum] + H+ [endoplasmic reticulum] + NADH [endoplasmic reticulum]
   Genes: HSD3B7

112. (No1)
   7alpha,25-dihydroxy-4-cholesten-3-one [endoplasmic reticulum] + H+ [endoplasmic reticulum] + NADH [endoplasmic reticulum] + 5.4466e-07 prot_Q9H2F3 [cytosol] -> cholest-5-ene-3beta,7alpha,25-triol [endoplasmic reticulum] + NAD+ [endoplasmic reticulum]
   Genes: HSD3B7

113. Cholest-5-Ene-3Beta, 7Alpha-Diol:NAD+ 3-Oxidoreductase Bile Acid Biosynthesis (No1)
   25-hydroxycholesterol [endoplasmic reticulum] + NADP+ [endoplasmic reticulum] + 1.1067e-06 prot_Q9H2F3 [cytosol] -> 7alpha-hydroxycholest-4-en-3-one [endoplasmic reticulum] + H+ [endoplasmic reticulum] + NADPH [endoplasmic reticulum]
   Genes: HSD3B7

114. (No1)
   7alpha-hydroxycholesterol [endoplasmic reticulum] + NADP+ [endoplasmic reticulum] + 1.1067e-06 prot_Q9H2F3 [cytosol] -> 7alpha-hydroxycholest-4-en-3-one [endoplasmic reticulum] + H+ [endoplasmic reticulum] + NADPH [endoplasmic reticulum]
   Genes: HSD3B7

115. (No1)
   7alpha,12alpha-dihydroxycholest-4-en-3-one + H+ + NADPH + 0.0014245 prot_P51857 -> 7alpha,12alpha-dihydroxy-5beta-cholestan-3-one + NADP+  (cytosol)
   Genes: AKR1D1

116. (No1)
   7alpha,12alpha-dihydroxy-5beta-cholestan-3-one + H+ + NADH + 0.00066138 prot_P17516 -> 5beta-cholestan-3alpha,7alpha,12alpha-triol + NAD+  (cytosol)
   Genes: AKR1C4

117. Quinine 3-Monooxygenase, EC 1.14.13.67
   5beta-cholestan-3alpha,7alpha,12alpha-triol + H+ + NADPH + O2 -> H2O + NADP+ + 5beta-cholestane-3alpha,7alpha,12alpha,25-tetrol  (cytosol)

118. Quinine 3-Monooxygenase, EC 1.14.13.67
   H+ + NADPH + O2 + 5beta-cholestane-3alpha,7alpha,12alpha,25-tetrol -> H2O + NADP+ + 5beta-cholestane-3alpha,7alpha,12alpha,23,25-pentol  (cytosol)

119. Quinine 3-Monooxygenase, EC 1.14.13.67
   H+ + NADPH + O2 + 5beta-cholestane-3alpha,7alpha,12alpha,25-tetrol -> H2O + NADP+ + 5beta-cholestane-3alpha,7alpha,12alpha,24r,25-pentol  (cytosol)

120. Quinine 3-Monooxygenase, EC 1.14.13.67
   H+ + NADPH + O2 + 5beta-cholestane-3alpha,7alpha,12alpha,25-tetrol -> H2O + NADP+ + 5beta-cholestane-3alpha,7alpha,12alpha,25,27-pentol  (cytosol)

121. (No1)
   5beta-cholestan-3alpha,7alpha,12alpha-triol + H+ + NADPH + O2 + 0.0038052 prot_Q02318 -> 5beta-cholestane-3alpha,7alpha,12alpha,26-tetrol + H2O + NADP+  (cytosol)
   Genes: CYP27A1

122. RE3251
   5beta-cholestane-3alpha,7alpha,12alpha,26-tetrol + H+ + NADPH + O2 -> 5beta-cholestane-3alpha,7alpha,12alpha,27,27-pentaol + H2O + NADP+  (cytosol)

123. RE3252
   5beta-cholestane-3alpha,7alpha,12alpha,27,27-pentaol -> H2O + 3alpha,7alpha,12alpha-trihydroxy-5beta-cholestan-27-al  (cytosol)

124. RE2626
   H2O + NADP+ + 3alpha,7alpha,12alpha-trihydroxy-5beta-cholestan-27-al -> 3alpha,7alpha,12alpha-trihydroxy-5beta-cholestanate + 2 H+ + NADPH  (cytosol)

125. RE2626C (reversible)
   3alpha,7alpha,12alpha-trihydroxy-5beta-cholestanate + 2 H+ + NADPH -> H2O + NADP+ + 3alpha,7alpha,12alpha-trihydroxy-5beta-cholestan-27-al  (cytosol)

126. RE3252C (reversible)
   H2O + 3alpha,7alpha,12alpha-trihydroxy-5beta-cholestan-27-al -> 5beta-cholestane-3alpha,7alpha,12alpha,27,27-pentaol  (cytosol)

127. Aldehyde Dehydrogenase (NAD+) (reversible) (arm)
   H2O + NAD+ + 3alpha,7alpha,12alpha-trihydroxy-5beta-cholestan-27-al -> pmet_RE3346C_REV  (cytosol)
   Genes: ALDH3A1 or ALDH9A1

128. Aldehyde Dehydrogenase (NAD+) (reversible) (No1)
   6.132e-06 prot_P30838 + pmet_RE3346C_REV -> 3alpha,7alpha,12alpha-trihydroxy-5beta-cholestanate + 2 H+ + NADH  (cytosol)
   Genes: ALDH3A1

129. (arm)
   3alpha,7alpha,12alpha-trihydroxy-5beta-cholestanate + ATP + CoA -> pmet_HMR_1627  (cytosol)
   Genes: SLC27A5 or SLC27A2

130. (No1)
   4.6296e-05 prot_Q9Y2P5 + pmet_HMR_1627 -> 25(R)THCA-CoA + AMP + PPi  (cytosol)
   Genes: SLC27A5

131. (No2)
   4.6296e-05 prot_O14975 + pmet_HMR_1627 -> 25(R)THCA-CoA + AMP + PPi  (cytosol)
   Genes: SLC27A2

132. Aldehyde Dehydrogenase (NAD+) (arm)
   3alpha,7alpha,12alpha-trihydroxy-5beta-cholestanate + 2 H+ + NADH -> pmet_RE3346C  (cytosol)
   Genes: ALDH3A1 or ALDH9A1

133. Aldehyde Dehydrogenase (NAD+) (No1)
   5.2411e-06 prot_P30838 + pmet_RE3346C -> H2O + NAD+ + 3alpha,7alpha,12alpha-trihydroxy-5beta-cholestan-27-al  (cytosol)
   Genes: ALDH3A1

134. Aldehyde Dehydrogenase (NAD+) (No2)
   1.1871e-06 prot_P49189 + pmet_RE3346C -> H2O + NAD+ + 3alpha,7alpha,12alpha-trihydroxy-5beta-cholestan-27-al  (cytosol)
   Genes: ALDH9A1

135. Aldehyde Dehydrogenase (NAD+) (reversible) (No2)
   1.3959e-06 prot_P49189 + pmet_RE3346C_REV -> 3alpha,7alpha,12alpha-trihydroxy-5beta-cholestanate + 2 H+ + NADH  (cytosol)
   Genes: ALDH9A1

136. (No1)
   5beta-cholestane-3alpha,7alpha,12alpha,26-tetrol + NAD+ + 0.0038052 prot_Q02318 -> 3alpha,7alpha,12alpha-trihydroxy-5beta-cholestan-26-al + H+ + NADH  (cytosol)
   Genes: CYP27A1

137. (No1)
   3alpha,7alpha,12alpha-trihydroxy-5beta-cholestan-26-al + H2O + NAD+ + 0.0038052 prot_Q02318 -> 3alpha,7alpha,12alpha-trihydroxy-5beta-cholestanate + 2 H+ + NADH  (cytosol)
   Genes: CYP27A1

138. (No1)
   3alpha,7alpha,12alpha-trihydroxy-5beta-cholestan-26-al + H+ + NADH + 0.0038052 prot_Q02318 -> 5beta-cholestane-3alpha,7alpha,12alpha,27-tetraol + NAD+  (cytosol)
   Genes: CYP27A1

139. (arm)
   5beta-cholestane-3alpha,7alpha,12alpha,27-tetraol + H+ + NADPH + O2 -> pmet_HMR_1804  (cytosol)
   Genes: CYP2E1 or CYP27A1

140. (No1)
   1.177e-05 prot_P05181 + pmet_HMR_1804 -> 5beta-cholestane-3alpha,7alpha,12alpha,27,27-pentaol + H2O + NADP+  (cytosol)
   Genes: CYP2E1

141. (No2)
   0.0038052 prot_Q02318 + pmet_HMR_1804 -> 5beta-cholestane-3alpha,7alpha,12alpha,27,27-pentaol + H2O + NADP+  (cytosol)
   Genes: CYP27A1

142. (reversible) (No1)
   5beta-cholestane-3alpha,7alpha,12alpha,27-tetraol + NAD+ + 0.0038052 prot_Q02318 -> 3alpha,7alpha,12alpha-trihydroxy-5beta-cholestan-26-al + H+ + NADH  (cytosol)
   Genes: CYP27A1

143. (arm)
   7alpha,12alpha-dihydroxy-5beta-cholestan-3-one + H+ + NADPH -> pmet_HMR_1599  (cytosol)
   Genes: AKR1C2 or AKR1C1 or AKR1C3 or AKR1C4

144. (No1)
   0.0036075 prot_P52895 + pmet_HMR_1599 -> 5beta-cholestan-3alpha,7alpha,12alpha-triol + NADP+  (cytosol)
   Genes: AKR1C2

145. (No2)
   0.00019425 prot_Q04828 + pmet_HMR_1599 -> 5beta-cholestan-3alpha,7alpha,12alpha-triol + NADP+  (cytosol)
   Genes: AKR1C1

146. (No3)
   0.0036075 prot_P42330 + pmet_HMR_1599 -> 5beta-cholestan-3alpha,7alpha,12alpha-triol + NADP+  (cytosol)
   Genes: AKR1C3

147. (No4)
   0.0036075 prot_P17516 + pmet_HMR_1599 -> 5beta-cholestan-3alpha,7alpha,12alpha-triol + NADP+  (cytosol)
   Genes: AKR1C4

148. (arm)
   3alpha,7alpha,12alpha-trihydroxy-5beta-cholestanate + ATP + CoA -> pmet_HMR_1625  (peroxisome)
   Genes: SLC27A5 or SLC27A2

149. (No1)
   4.6296e-05 prot_Q9Y2P5 [cytosol] + pmet_HMR_1625 [peroxisome] -> 25(R)THCA-CoA [peroxisome] + AMP [peroxisome] + PPi [peroxisome]
   Genes: SLC27A5

150. (No1)
   25(R)THCA-CoA [peroxisome] + 4.5612e-06 prot_Q9UHK6 [cytosol] -> 25(S)THCA-CoA [peroxisome]
   Genes: AMACR

151. (arm)
   25(S)THCA-CoA + FADH2 + O2 -> pmet_HMR_1638  (peroxisome)
   Genes: ACOX3 or ACOX1

152. (No1)
   8.0051e-05 prot_O15254 [cytosol] + pmet_HMR_1638 [peroxisome] -> 3alpha,7alpha,12alpha-trihydroxy-5beta-cholest-24-enoyl-CoA [peroxisome] + FAD [peroxisome] + 2 H2O [peroxisome]
   Genes: ACOX3

153. (No1)
   3alpha,7alpha,12alpha-trihydroxy-5beta-cholest-24-enoyl-CoA [peroxisome] + H2O [peroxisome] + 6.6138e-11 prot_Q08426 [cytosol] + 6.6138e-11 prot_P09110 [cytosol] + 6.6138e-11 prot_P51659 [cytosol] -> (24R,25R)3alpha,7alpha,12alpha,24-tetrahydroxy-5beta-cholestanoyl-CoA [peroxisome]
   Genes: ACAA1 and EHHADH and HSD17B4

154. (No1)
   (24R,25R)3alpha,7alpha,12alpha,24-tetrahydroxy-5beta-cholestanoyl-CoA [peroxisome] + NAD+ [peroxisome] + 1.5288e-07 prot_Q08426 [cytosol] + 1.5288e-07 prot_P09110 [cytosol] + 1.5288e-07 prot_P51659 [cytosol] -> 3alpha,7alpha,12alpha-trihydroxy-5beta-24-oxocholestanoyl-CoA [peroxisome] + H+ [peroxisome] + NADH [peroxisome]
   Genes: ACAA1 and EHHADH and HSD17B4

155. (arm)
   3alpha,7alpha,12alpha-trihydroxy-5beta-24-oxocholestanoyl-CoA + CoA -> pmet_HMR_1652  (peroxisome)
   Genes: ACAA1 or SCP2 or MYO5B

156. (No1)
   1.8769e-05 prot_P09110 [cytosol] + pmet_HMR_1652 [peroxisome] -> choloyl-CoA [peroxisome] + propanoyl-CoA [peroxisome]
   Genes: ACAA1

157. (No1)
   choloyl-CoA [peroxisome] + H2O [peroxisome] + 1.5964e-07 prot_O14734 [cytosol] -> cholate [peroxisome] + CoA [peroxisome] + H+ [peroxisome]
   Genes: ACOT8

158. (No1)
   choloyl-CoA [peroxisome] + taurine [peroxisome] + 1.4172e-07 prot_Q14032 [cytosol] -> CoA [peroxisome] + taurocholate [peroxisome]
   Genes: BAAT

159. Bile Acid Coenzyme A: Amino Acid N-Acyltransferase (No1)
   choloyl-CoA [peroxisome] + glycine [peroxisome] + 8.6806e-05 prot_Q14032 [cytosol] -> CoA [peroxisome] + glycocholate [peroxisome]
   Genes: BAAT

160. (No2)
   1.4172e-07 prot_P22307 [cytosol] + pmet_HMR_1652 [peroxisome] -> choloyl-CoA [peroxisome] + propanoyl-CoA [peroxisome]
   Genes: SCP2

161. (No3)
   1.4172e-07 prot_Q9ULV0 [cytosol] + pmet_HMR_1652 [peroxisome] -> choloyl-CoA [peroxisome] + propanoyl-CoA [peroxisome]
   Genes: MYO5B

162. Hydroxysteroid (17-Beta) Dehydrogenase 4 (No1)
   3alpha,7alpha,12alpha-trihydroxy-5beta-cholest-24-enoyl-CoA [peroxisome] + H+ [peroxisome] + NADPH [peroxisome] + O2 [peroxisome] + 6.6138e-11 prot_P51659 [cytosol] -> 3alpha,7alpha,12alpha-trihydroxy-5beta-24-oxocholestanoyl-CoA [peroxisome] + H2O [peroxisome] + NADP+ [peroxisome]
   Genes: HSD17B4

163. (No2)
   8.0051e-05 prot_Q15067 [cytosol] + pmet_HMR_1638 [peroxisome] -> 3alpha,7alpha,12alpha-trihydroxy-5beta-cholest-24-enoyl-CoA [peroxisome] + FAD [peroxisome] + 2 H2O [peroxisome]
   Genes: ACOX1

164. (arm)
   25(S)THCA-CoA + O2 -> pmet_HMR_1639  (peroxisome)
   Genes: ACOX3 or ACOX1

165. (No1)
   8.0051e-05 prot_O15254 [cytosol] + pmet_HMR_1639 [peroxisome] -> 3alpha,7alpha,12alpha-trihydroxy-5beta-cholest-24-enoyl-CoA [peroxisome] + H2O2 [peroxisome]
   Genes: ACOX3

166. (No2)
   8.0051e-05 prot_Q15067 [cytosol] + pmet_HMR_1639 [peroxisome] -> 3alpha,7alpha,12alpha-trihydroxy-5beta-cholest-24-enoyl-CoA [peroxisome] + H2O2 [peroxisome]
   Genes: ACOX1

167. (No2)
   4.6296e-05 prot_O14975 [cytosol] + pmet_HMR_1625 [peroxisome] -> 25(R)THCA-CoA [peroxisome] + AMP [peroxisome] + PPi [peroxisome]
   Genes: SLC27A2

168. (No1)
   25(R)THCA-CoA [mitochondria] + 4.5612e-06 prot_Q9UHK6 [cytosol] -> 25(S)THCA-CoA [mitochondria]
   Genes: AMACR

169. (arm)
   25(S)THCA-CoA + O2 -> pmet_HMR_1637  (mitochondria)
   Genes: ACOX3 or ACOX1

170. (No1)
   8.0051e-05 prot_O15254 [cytosol] + pmet_HMR_1637 [mitochondria] -> 3alpha,7alpha,12alpha-trihydroxy-5beta-cholest-24-enoyl-CoA [mitochondria] + H2O2 [mitochondria]
   Genes: ACOX3

171. (No2)
   8.0051e-05 prot_Q15067 [cytosol] + pmet_HMR_1637 [mitochondria] -> 3alpha,7alpha,12alpha-trihydroxy-5beta-cholest-24-enoyl-CoA [mitochondria] + H2O2 [mitochondria]
   Genes: ACOX1

172. (arm)
   3alpha,7alpha,12alpha-trihydroxy-5beta-24-oxocholestanoyl-CoA + CoA -> pmet_HMR_1653  (mitochondria)
   Genes: ACAA1 or SCP2 or MYO5B

173. (No1)
   1.8769e-05 prot_P09110 [cytosol] + pmet_HMR_1653 [mitochondria] -> choloyl-CoA [mitochondria] + propanoyl-CoA [mitochondria]
   Genes: ACAA1

174. (No1)
   choloyl-CoA [mitochondria] + H2O [mitochondria] + 1.5964e-07 prot_O14734 [cytosol] -> cholate [mitochondria] + CoA [mitochondria] + H+ [mitochondria]
   Genes: ACOT8

175. (arm)
   H2O + propanoyl-CoA -> pmet_HMR_3799  (mitochondria)
   Genes: ACOT7 or ACOT2 or BAAT or ACOT4 or ACOT1 or ACOT6

176. (No1)
   1.5964e-07 prot_O00154 [cytosol] + pmet_HMR_3799 [mitochondria] -> CoA [mitochondria] + H+ [mitochondria] + propanoate [mitochondria]
   Genes: ACOT7

177. (No2)
   1.5964e-07 prot_P49753 [cytosol] + pmet_HMR_3799 [mitochondria] -> CoA [mitochondria] + H+ [mitochondria] + propanoate [mitochondria]
   Genes: ACOT2

178. (No3)
   1.4172e-07 prot_Q14032 [cytosol] + pmet_HMR_3799 [mitochondria] -> CoA [mitochondria] + H+ [mitochondria] + propanoate [mitochondria]
   Genes: BAAT

179. (No4)
   1.5964e-07 prot_Q8N9L9 [cytosol] + pmet_HMR_3799 [mitochondria] -> CoA [mitochondria] + H+ [mitochondria] + propanoate [mitochondria]
   Genes: ACOT4

180. (No5)
   1.5964e-07 prot_Q86TX2 [cytosol] + pmet_HMR_3799 [mitochondria] -> CoA [mitochondria] + H+ [mitochondria] + propanoate [mitochondria]
   Genes: ACOT1

181. (No6)
   1.5964e-07 prot_Q3I5F7 [cytosol] + pmet_HMR_3799 [mitochondria] -> CoA [mitochondria] + H+ [mitochondria] + propanoate [mitochondria]
   Genes: ACOT6

182. Propionyl Coenzyme A C2-Trimethyltridecanoyltransferase (reversible) (No1)
   H2O [mitochondria] + propanoyl-CoA [mitochondria] + chenodeoxycholoyl-CoA [mitochondria] + 1.4172e-07 prot_P22307 [cytosol] -> CoA [mitochondria] + O2 [mitochondria] + 25(R)DHCA-CoA [mitochondria]
   Genes: SCP2

183. Propionyl Coenzyme A C2-Trimethyltridecanoyltransferase (No1)
   CoA [mitochondria] + O2 [mitochondria] + 25(R)DHCA-CoA [mitochondria] + 1.4172e-07 prot_P22307 [cytosol] -> H2O [mitochondria] + propanoyl-CoA [mitochondria] + chenodeoxycholoyl-CoA [mitochondria]
   Genes: SCP2

184. Palmitoyl Coenzyme A Hydrolase (arm)
   H2O + chenodeoxycholoyl-CoA -> pmet_RE1835M  (mitochondria)
   Genes: ACOT7 or ACOT2

185. Palmitoyl Coenzyme A Hydrolase (No1)
   1.5964e-07 prot_O00154 [cytosol] + pmet_RE1835M [mitochondria] -> CoA [mitochondria] + H+ [mitochondria] + Chenodeoxycholate [mitochondria]
   Genes: ACOT7

186. Palmitoyl Coenzyme A Hydrolase (reversible) (arm)
   CoA + H+ + Chenodeoxycholate -> pmet_RE1835M_REV  (mitochondria)
   Genes: ACOT7 or ACOT2

187. Palmitoyl Coenzyme A Hydrolase (reversible) (No1)
   1.5964e-07 prot_O00154 [cytosol] + pmet_RE1835M_REV [mitochondria] -> H2O [mitochondria] + chenodeoxycholoyl-CoA [mitochondria]
   Genes: ACOT7

188. Palmitoyl Coenzyme A Hydrolase (reversible) (No2)
   1.5964e-07 prot_P49753 [cytosol] + pmet_RE1835M_REV [mitochondria] -> H2O [mitochondria] + chenodeoxycholoyl-CoA [mitochondria]
   Genes: ACOT2

189. Palmitoyl Coenzyme A Hydrolase (No2)
   1.5964e-07 prot_P49753 [cytosol] + pmet_RE1835M [mitochondria] -> CoA [mitochondria] + H+ [mitochondria] + Chenodeoxycholate [mitochondria]
   Genes: ACOT2

190. (No2)
   1.4172e-07 prot_P22307 [cytosol] + pmet_HMR_1653 [mitochondria] -> choloyl-CoA [mitochondria] + propanoyl-CoA [mitochondria]
   Genes: SCP2

191. (No3)
   1.4172e-07 prot_Q9ULV0 [cytosol] + pmet_HMR_1653 [mitochondria] -> choloyl-CoA [mitochondria] + propanoyl-CoA [mitochondria]
   Genes: MYO5B

192. (arm)
   ATP + choloyl-CoA + H2O -> pmet_HMR_1659  (cytosol)
   Genes: IDH3G or PDZD4 or ABCD1 or SLC6A8 or PNCK or DUSP9 or SSR4 or SRPK3 or BCAP31 or PLXNB3 or L1CAM

193. (No1)
   2.8058e-05 prot_P51553 [cytosol] + pmet_HMR_1659 [cytosol] -> ADP [cytosol] + choloyl-CoA [peroxisome] + H+ [cytosol] + Pi [cytosol]
   Genes: IDH3G

194. (No2)
   pmet_HMR_1659 [cytosol] + 2.8058e-05 prot_Q76G19 [cytosol] -> ADP [cytosol] + choloyl-CoA [peroxisome] + H+ [cytosol] + Pi [cytosol]
   Genes: PDZD4

195. (No3)
   pmet_HMR_1659 [cytosol] + 2.8058e-05 prot_P33897 [cytosol] -> ADP [cytosol] + choloyl-CoA [peroxisome] + H+ [cytosol] + Pi [cytosol]
   Genes: ABCD1

196. (No4)
   pmet_HMR_1659 [cytosol] + 2.8058e-05 prot_P48029 [cytosol] -> ADP [cytosol] + choloyl-CoA [peroxisome] + H+ [cytosol] + Pi [cytosol]
   Genes: SLC6A8

197. (No5)
   pmet_HMR_1659 [cytosol] + 2.8058e-05 prot_Q6P2M8 [cytosol] -> ADP [cytosol] + choloyl-CoA [peroxisome] + H+ [cytosol] + Pi [cytosol]
   Genes: PNCK

198. (No6)
   1.0767e-06 prot_Q99956 [cytosol] + pmet_HMR_1659 [cytosol] -> ADP [cytosol] + choloyl-CoA [peroxisome] + H+ [cytosol] + Pi [cytosol]
   Genes: DUSP9

199. (No7)
   pmet_HMR_1659 [cytosol] + 2.8058e-05 prot_P51571 [cytosol] -> ADP [cytosol] + choloyl-CoA [peroxisome] + H+ [cytosol] + Pi [cytosol]
   Genes: SSR4

200. (No8)
   pmet_HMR_1659 [cytosol] + 2.8058e-05 prot_Q9UPE1 [cytosol] -> ADP [cytosol] + choloyl-CoA [peroxisome] + H+ [cytosol] + Pi [cytosol]
   Genes: SRPK3

201. (No9)
   pmet_HMR_1659 [cytosol] + 2.8058e-05 prot_P51572 [cytosol] -> ADP [cytosol] + choloyl-CoA [peroxisome] + H+ [cytosol] + Pi [cytosol]
   Genes: BCAP31

202. (No10)
   pmet_HMR_1659 [cytosol] + 2.8058e-05 prot_Q9ULL4 [cytosol] -> ADP [cytosol] + choloyl-CoA [peroxisome] + H+ [cytosol] + Pi [cytosol]
   Genes: PLXNB3

203. (No11)
   pmet_HMR_1659 [cytosol] + 2.8058e-05 prot_P32004 [cytosol] -> ADP [cytosol] + choloyl-CoA [peroxisome] + H+ [cytosol] + Pi [cytosol]
   Genes: L1CAM

204. (No1)
   choloyl-CoA + H2O + 1.5964e-07 prot_O14734 -> cholate + CoA + H+  (cytosol)
   Genes: ACOT8

205. (No1)
   cholate + H2O + NADP+ + 0.0023148 prot_P22680 -> 3alpha,12alpha-dihydroxy-5beta-cholanate + H+ + NADPH + O2  (cytosol)
   Genes: CYP7A1

206. 3-dehydrocholic acid formation (No1)
   cholate + H+ + NADPH + O2 + 0.0022222 prot_P08684 -> 2 H2O + NADP+ + 3-Dehydrocholic acid; 3oxo-7alpha,12alpha-Dihydroxy-5beta-cholan-24-oic acid  (cytosol)
   Genes: CYP3A4

207. UDP-Glucuronosyltransferase (UGT) cytosolic (cholic acid) (No1)
   cholate + UDP-glucuronate + 5.0875e-08 prot_Q9Y4X1 -> UDP + Cholic acid-24glucuronide, CA-24G  (cytosol)
   Genes: UGT2A1

208. (arm)
   3alpha,7alpha-dihydroxy-5beta-cholestanate + ATP + CoA -> pmet_HMR_1699  (endoplasmic reticulum)
   Genes: SLC27A5 or SLC27A2

209. (No1)
   4.6296e-05 prot_Q9Y2P5 [cytosol] + pmet_HMR_1699 [endoplasmic reticulum] -> 25(R)DHCA-CoA [endoplasmic reticulum] + AMP [endoplasmic reticulum] + PPi [endoplasmic reticulum]
   Genes: SLC27A5

210. Alpha-Methylacyl Coenzyme A Racemase (Reductase) (No1)
   25(R)DHCA-CoA [endoplasmic reticulum] + 0.5 O2 [endoplasmic reticulum] + 4.5612e-06 prot_Q9UHK6 [cytosol] -> H2O [endoplasmic reticulum] + 3alpha,7alpha-dihydroxy-5beta-cholest-24-enoyl-CoA [endoplasmic reticulum]
   Genes: AMACR

211. (No2)
   4.6296e-05 prot_O14975 [cytosol] + pmet_HMR_1699 [endoplasmic reticulum] -> 25(R)DHCA-CoA [endoplasmic reticulum] + AMP [endoplasmic reticulum] + PPi [endoplasmic reticulum]
   Genes: SLC27A2

212. (arm)
   3alpha,7alpha-dihydroxy-5beta-cholestanate + ATP + CoA -> pmet_HMR_1700  (peroxisome)
   Genes: SLC27A5 or SLC27A2

213. (No1)
   4.6296e-05 prot_Q9Y2P5 [cytosol] + pmet_HMR_1700 [peroxisome] -> 25(R)DHCA-CoA [peroxisome] + AMP [peroxisome] + PPi [peroxisome]
   Genes: SLC27A5

214. (No1)
   25(R)DHCA-CoA [peroxisome] + 4.5612e-06 prot_Q9UHK6 [cytosol] -> 25(S)DHCA-CoA [peroxisome]
   Genes: AMACR

215. (No1)
   25(S)DHCA-CoA [peroxisome] + O2 [peroxisome] + 9.2593e-06 prot_Q99424 [cytosol] -> 3alpha,7alpha-dihydroxy-5beta-cholest-24-enoyl-CoA [peroxisome] + H2O2 [peroxisome]
   Genes: ACOX2

216. (No1)
   3alpha,7alpha-dihydroxy-5beta-cholest-24-enoyl-CoA [peroxisome] + H2O [peroxisome] + 6.6138e-11 prot_Q08426 [cytosol] + 6.6138e-11 prot_P09110 [cytosol] + 6.6138e-11 prot_P51659 [cytosol] -> (24R,25R)3alpha,7alpha,24-trihydroxy-5beta-cholestanoyl-CoA [peroxisome]
   Genes: ACAA1 and EHHADH and HSD17B4

217. (No1)
   (24R,25R)3alpha,7alpha,24-trihydroxy-5beta-cholestanoyl-CoA [peroxisome] + NAD+ [peroxisome] + 1.5288e-07 prot_Q08426 [cytosol] + 1.5288e-07 prot_P09110 [cytosol] + 1.5288e-07 prot_P51659 [cytosol] -> 3alpha,7alpha-dihydroxy-24-oxo-5beta-cholestanoyl coa [peroxisome] + H+ [peroxisome] + NADH [peroxisome]
   Genes: ACAA1 and EHHADH and HSD17B4